External stimuli response > salinity > SOS (Salt Overly Sensitive) signalling pathway > regulatory factor (SOS5)
Oropetium thomaeum, MapMan bin assignment (PLAZA 5.0)

Identifier: 26.6.1.4
Parent bin: External stimuli response > salinity > SOS (Salt Overly Sensitive) signalling pathway

Genes assigned to this bin (2):
- Ot_Chr3_g18845
- Ot_Chr5_g04885
